L-serine biosynthesis in Parapedobacter koreensis

Class: Amino-acid biosynthesis. Proteins placed by automatic annotation (unreviewed entries).

Sub-pathway: L-serine from 3-phospho-D-glycerate
Step 2 of 3: phosphoserine transaminase (EC 2.6.1.52). Genes: serC (SAMN05421740_103649, A0A1H7MVU1)
  O-phospho-L-serine + 2-oxoglutarate = 3-phosphooxypyruvate + L-glutamate [RHEA:14329]
  4-(phosphooxy)-L-threonine + 2-oxoglutarate = (R)-3-hydroxy-2-oxo-4-phosphooxybutanoate + L-glutamate [RHEA:16573]
